# Tryptophan metabolism - Lentilactobacillus curieae
KEGG pathway lcu00380
Organism: Lentilactobacillus curieae (Prokaryotes > Bacteria > Bacilli > Lentilactobacillus)
Genes are placed on KEGG's reference pathway by orthology. The organism may not use every step.
Class: Metabolism > Amino acid metabolism

Reactions:
- (Indol-3-yl)acetamide => Indole-3-acetate. (Indol-3-yl)acetamide + H2O <=> Indole-3-acetate + Ammonia (R03096, EC 3.5.1.4). Catalysed by amidase: PL11_004785.
- 2-Oxoadipate => Glutaryl-CoA. 2-Oxoadipate + CoA + NAD+ <=> Glutaryl-CoA + CO2 + NADH + H+ (R01933, EC 1.2.1.-). Catalysed by dihydrolipoyl dehydrogenase: PL11_000595.
- Acetoacetyl-CoA => Acetyl-CoA. 2 Acetyl-CoA <=> CoA + Acetoacetyl-CoA (R00238, EC 2.3.1.9). Catalysed by acetyl-CoA C-acetyltransferase: PL11_004625.
